ATP10A: predicted functional interactions
Reactome functional interaction network. Organism: Homo sapiens.

- ATP10A has a predicted functional interaction (classifier score) with ATP10B (0.90), ATP10D (0.90), ATP11B (0.90), ATP8B2 (0.90), ATP8B4 (0.90), ATP9A (0.92), ATP9B (0.92).